Purine nucleoside salvage in Fulvimarina endophytica

Class: Purine metabolism. Proteins placed by automatic annotation (unreviewed entries).

Other members. Genes: DYI37_14200 (A0A371X1G7)
